EMBL GEMs Hyphomonas oceanitis SCH89: Exchange and demand reactions
Organism: Hyphomonas oceanitis SCH89
148 reactions.

Boundary reactions, extracellular space, both ways: D-Glucose; H2O; H+; Bicarbonate; 2-Phosphoglycolate; L-Leucine; 3-Methylbutanoic acid; 4-Aminobenzoate; 4-Hydroxybenzoate; L-Alanine; Chloride; Dextrin; L-Arabinose; Acetaldehyde; Acetate; Choline; Phosphate; Adenosine; Ammonium; L-Malate; D-Alanyl-D-alanine; D-Alanine; Glycine; L-Arginine; Allantoin; D Arabinose; Fe3+; L-Lysine; Ornithine; L-Aspartate; Arsenite; Arsenate; Potassium; L-Proline; Methanol; Butanol; Benzoate; Calcium; Cellulose (n=6 repeating units); Choline sulfate; Citrate; Magnesium; Mn2+; Co2+; Zinc; Formate; Oxalate; CO2; Coniferol; Cu2+; Cu+; O2; L-Glutamate; Cytidine; Diacetyl; Deoxyadenosine; Decanoate (n-C10:0); Deoxycytidine; D-Serine; Deoxyuridine; 1-deoxy-D-xylulose; D-Galacturonate; Ethanolamine; Ethanol; H2; Fe2+; Enterochelin; Fe-enterobactin; D-Fructose; D-Glucose 1-phosphate; D-Gluconate; D-Glucuronate; Beta-1,3/1,4-glucan (Barley, n=6, Glc beta1->3,4 Glc); Beta-1,3/1,4-glucan (Barley, n=4, Glc beta1->3,4 Glc); Glycine betaine; Glycolate; Glycerol; Guanine; Hydrogen sulfide; L-Histidine; 4-Hydroxyphenylacetate; 3-(3-hydroxy-phenyl)propionate; Hypoxanthine; Taurine; L-Idonate; L-Isoleucine; KDO(2)-lipid IV(A); Alpha L Arabinan; L-alanine-D-glutamate; L-alanine-L-glutamate; L-Lactate; Laminaribiose; Laminarin (n=30 repeat units, beta -1,3 glc); Maltoheptaose; D-Mannose 1-phosphate; D-Mannose 6-phosphate; Two linked disacharide pentapeptide murein units (uncrosslinked, middle of chain); Two disacharide linked murein units, pentapeptide crosslinked tetrapeptide (A2pm->D-ala) (middle of chain); Three disacharide linked murein units (pentapeptide crosslinked tetrapeptide (A2pm->D-ala) tetrapeptide corsslinked tetrapeptide (A2pm->D-ala)) (middle of chain); Two disacharide linked murein units, tetrapeptide corsslinked tetrapeptide (A2pm->D-ala) (middle of chain); Three disacharide linked murein units (tetrapeptide crosslinked tetrapeptide (A2pm->D-ala) & tetrapeptide corsslinked tetrapeptide (A2pm->D-ala)) (middle of chain); Two linked disacharide pentapeptide and tetrapeptide murein units (uncrosslinked, middle of chain); Two linked disacharide tetrapeptide murein units (uncrosslinked, middle of chain); Two linked disacharide tetrapeptide and tripeptide murein units (uncrosslinked, middle of chain); Two linked disacharide pentapeptide and tripeptide murein units (uncrosslinked, middle of chain); Melibiose; M-Xylene; NMN; Nitrite; N Ribosylnicotinamide C11H15N2O5; Nitrate; Uridine; Undecaprenyl diphosphate galactose-rhamnose-mannose-abequose-acetyl; Octanoate (n-C8:0); Phthiocerol dimycocerosate A (Mtb); Propionate (n-C3:0); Phenylpropanoate; L-Prolinylglycine; P-methyltoluene; Pyridoxine; Pyruvate; Sulfate; L-Valine; Raffinose; Ribitol; Spermidine; D-Sorbitol; Sulfite; Sulfur; D-tartrate; Thymidine; Thymine; Toluene; Trehalose; Thiosulfate; Vanillin; Xanthine; Xylan (12 backbone units, 3 glcur side chain); Xylan (4 backbone units, 1 glcur side chain); Xylan (8 backbone units, 2 glcur side chain); Xylotriose; Xylobiose.
Boundary reactions, cytosol, leaves the system: 2-Octaprenyl-6-hydroxyphenol; P-Cresol; 4-Hydroxy-benzyl alcohol; 5'-deoxyribose; Heme O; Siroheme.